MapMan bin: External stimuli response > carbon dioxide > sensing and signalling > bicarbonate signal transducer (RHC1)
Species: Solanum tuberosum
Database: MapMan bin assignment (PLAZA 5.0)
Identifier: 26.2.1.1
Parent bin: External stimuli response > carbon dioxide > sensing and signalling

Genes assigned to this bin (2):
- LOC102601006 (protein DETOXIFICATION 56-like)
- PGSC0003DMG400017565
